# Biosynthesis of unsaturated fatty acids - Huiozyma naganishii
KEGG pathway kng01040
Organism: Huiozyma naganishii (Eukaryotes > Fungi > Ascomycetes > Saccharomycetes)
Projected from a reference pathway through KEGG orthologs, so not all of it need apply to this organism.
Class: Metabolism > Lipid metabolism

beta-Oxidation, peroxisome, VLCFA (module M00861, partly present)
(1) (6Z,9Z,12Z,15Z,18Z,21Z)-Tetracosahexaenoyl-CoA => (2E,6Z,9Z,12Z,15Z,18Z,21Z)-Tetracosaheptaenoyl-CoA. (6Z,9Z,12Z,15Z,18Z,21Z)-Tetracosahexaenoyl-CoA + Oxygen <=> (2E,6Z,9Z,12Z,15Z,18Z,21Z)-Tetracosaheptaenoyl-CoA + Hydrogen peroxide (R07934, EC 1.3.3.6). Catalysed by acyl-CoA oxidase: KNAG0B00630 (KNAG_0B00630).
(2) (2E,6Z,9Z,12Z,15Z,18Z,21Z)-Tetracosaheptaenoyl-CoA => (3R,6Z,9Z,12Z,15Z,18Z,21Z)-3-Hydroxytetracosahexaenoyl-CoA. Reaction R07935. No gene is listed for this step.
(3) (3R,6Z,9Z,12Z,15Z,18Z,21Z)-3-Hydroxytetracosahexaenoyl-CoA => (6Z,9Z,12Z,15Z,18Z,21Z)-3-Oxotetracosahexaenoyl-CoA. Reaction R07936. No gene is listed for this step.
(4) (6Z,9Z,12Z,15Z,18Z,21Z)-3-Oxotetracosahexaenoyl-CoA => (4Z,7Z,10Z,13Z,16Z,19Z)-Docosahexaenoyl-CoA. (4Z,7Z,10Z,13Z,16Z,19Z)-Docosahexaenoyl-CoA + Acetyl-CoA <=> CoA + (6Z,9Z,12Z,15Z,18Z,21Z)-3-Oxotetracosahexaenoyl-CoA (R07937, EC 2.3.1.16). Catalysed by acetyl-CoA acyltransferase 1: KNAG0C06670 (KNAG_0C06670).
(5) New starting compound: (6Z,9Z,12Z,15Z,18Z)-Tetracosapentaenoyl-CoA => (2E,6Z,9Z,12Z,15Z,18Z)-Tetracosahexaenoyl-CoA. (6Z,9Z,12Z,15Z,18Z)-Tetracosapentaenoyl-CoA + Oxygen <=> (2E,6Z,9Z,12Z,15Z,18Z)-Tetracosahexaenoyl-CoA + Hydrogen peroxide (R07950, EC 1.3.3.6). Catalysed by acyl-CoA oxidase: KNAG0B00630.
(6) (2E,6Z,9Z,12Z,15Z,18Z)-Tetracosahexaenoyl-CoA => (3R,6Z,9Z,12Z,15Z,18Z)-3-Hydroxytetracosapentaenoyl-CoA. Reaction R07951. No gene is listed for this step.
(7) (3R,6Z,9Z,12Z,15Z,18Z)-3-Hydroxytetracosapentaenoyl-CoA => (6Z,9Z,12Z,15Z,18Z)-3-Oxotetracosapentaenoyl-CoA. Reaction R07952. No gene is listed for this step.
(8) (6Z,9Z,12Z,15Z,18Z)-3-Oxotetracosapentaenoyl-CoA => (4Z,7Z,10Z,13Z,16Z)-Docosapentaenoyl-CoA. (4Z,7Z,10Z,13Z,16Z)-Docosapentaenoyl-CoA + Acetyl-CoA <=> CoA + (6Z,9Z,12Z,15Z,18Z)-3-Oxotetracosapentaenoyl-CoA (R07953, EC 2.3.1.16). Catalysed by acetyl-CoA acyltransferase 1: KNAG0C06670.

Further reactions
- (4Z,7Z,10Z,13Z,16Z,19Z)-Docosahexaenoyl-CoA => (4Z,7Z,10Z,13Z,16Z,19Z)-Docosahexaenoic acid. (4Z,7Z,10Z,13Z,16Z,19Z)-Docosahexaenoyl-CoA + H2O <=> CoA + (4Z,7Z,10Z,13Z,16Z,19Z)-Docosahexaenoic acid (R08180, EC 3.1.2.2). Catalysed by acyl-coenzyme A thioesterase 1/2/4: KNAG0M01300 (KNAG_0M01300).
- Palmitoyl-CoA => Hexadecanoic acid. Palmitoyl-CoA + H2O <=> CoA + Hexadecanoic acid (R01274, EC 3.1.2.2). Catalysed by acyl-coenzyme A thioesterase 1/2/4: KNAG0M01300.
- Palmitoyl-CoA => 3-Oxostearoyl-CoA + CO2 + CoA. Malonyl-CoA + Palmitoyl-CoA <=> 3-Oxostearoyl-CoA + CoA + CO2 (R07758, EC 2.3.1.199). Catalysed by fatty acid elongase 2: KNAG0C00860 (KNAG_0C00860); fatty acid elongase 3: KNAG0B05920 (KNAG_0B05920), KNAG0D04240 (KNAG_0D04240).
- 3-Oxostearoyl-CoA + NADPH + H+ => NADP+ + 3-Hydroxyoctadecanoyl-CoA. 3-Oxostearoyl-CoA + NADPH + H+ <=> 3-Hydroxyoctadecanoyl-CoA + NADP+ (R07759, EC 1.1.1.330). Catalysed by 17beta-estradiol 17-dehydrogenase / very-long-chain 3-oxoacyl-CoA reductase: KNAG0A03910 (KNAG_0A03910).
- 3-Hydroxyoctadecanoyl-CoA => (2E)-Octadecenoyl-CoA. 3-Hydroxyoctadecanoyl-CoA <=> (2E)-Octadecenoyl-CoA + H2O (R07760, EC 4.2.1.134). Catalysed by very-long-chain (3R)-3-hydroxyacyl-CoA dehydratase: KNAG0B01760 (KNAG_0B01760).
- NADPH + H+ + (2E)-Octadecenoyl-CoA => Stearoyl-CoA. (2E)-Octadecenoyl-CoA + NADPH + H+ <=> Stearoyl-CoA + NADP+ (R07761, EC 1.3.1.93). Catalysed by very-long-chain enoyl-CoA reductase: KNAG0K01650 (KNAG_0K01650).
- Stearoyl-CoA => Oleoyl-CoA. Stearoyl-CoA + 2 Ferrocytochrome b5 + Oxygen + 2 H+ <=> Oleoyl-CoA + 2 Ferricytochrome b5 + 2 H2O (R02222, EC 1.14.19.1). Catalysed by stearoyl-CoA desaturase (Delta-9 desaturase): KNAG0F03250 (KNAG_0F03250).
- Oleoyl-CoA => (9Z)-Octadecenoic acid. Oleoyl-CoA + H2O <=> CoA + (9Z)-Octadecenoic acid (R08176, EC 3.1.2.2). Catalysed by acyl-coenzyme A thioesterase 1/2/4: KNAG0M01300.
- gamma-Linolenoyl-CoA => (6Z,9Z,12Z)-Octadecatrienoic acid. gamma-Linolenoyl-CoA + H2O <=> CoA + (6Z,9Z,12Z)-Octadecatrienoic acid (R08181, EC 3.1.2.2). Catalysed by acyl-coenzyme A thioesterase 1/2/4: KNAG0M01300.
- Linoleoyl-CoA => Linoleate. Linoleoyl-CoA + H2O <=> CoA + Linoleate (R08177, EC 3.1.2.2). Catalysed by acyl-coenzyme A thioesterase 1/2/4: KNAG0M01300.
- (9Z,12Z,15Z)-Octadecatrienoyl-CoA => (9Z,12Z,15Z)-Octadecatrienoic acid. (9Z,12Z,15Z)-Octadecatrienoyl-CoA + H2O <=> CoA + (9Z,12Z,15Z)-Octadecatrienoic acid (R08178, EC 3.1.2.2). Catalysed by acyl-coenzyme A thioesterase 1/2/4: KNAG0M01300.
- Stearoyl-CoA => Octadecanoic acid. Stearoyl-CoA + H2O <=> CoA + Octadecanoic acid (R08174, EC 3.1.2.2). Catalysed by acyl-coenzyme A thioesterase 1/2/4: KNAG0M01300.
- Eicosanoyl-CoA => Icosanoic acid. Eicosanoyl-CoA + H2O <=> CoA + Icosanoic acid (R08175, EC 3.1.2.2). Catalysed by acyl-coenzyme A thioesterase 1/2/4: KNAG0M01300.
- (5Z,8Z,11Z,14Z,17Z)-Icosapentaenoyl-CoA => (5Z,8Z,11Z,14Z,17Z)-Icosapentaenoic acid. (5Z,8Z,11Z,14Z,17Z)-Icosapentaenoyl-CoA + H2O <=> CoA + (5Z,8Z,11Z,14Z,17Z)-Icosapentaenoic acid (R08179, EC 3.1.2.2). Catalysed by acyl-coenzyme A thioesterase 1/2/4: KNAG0M01300.
- 8,11,14-Eicosatrienoyl-CoA => Dihomo-gamma-linolenate. 8,11,14-Eicosatrienoyl-CoA + H2O <=> CoA + Dihomo-gamma-linolenate (R08182, EC 3.1.2.2). Catalysed by acyl-coenzyme A thioesterase 1/2/4: KNAG0M01300.
- Arachidonyl-CoA => Arachidonate. Arachidonyl-CoA + H2O <=> CoA + Arachidonate (R08183, EC 3.1.2.2). Catalysed by acyl-coenzyme A thioesterase 1/2/4: KNAG0M01300.
- Palmitoyl-CoA => Palmitoleoyl-CoA. Palmitoyl-CoA + 2 Ferrocytochrome b5 + Oxygen + 2 H+ <=> Palmitoleoyl-CoA + 2 Ferricytochrome b5 + 2 H2O (R12173, EC 1.14.19.1). Catalysed by stearoyl-CoA desaturase (Delta-9 desaturase): KNAG0F03250.

Modules complete in this genome
- Fatty acid elongation in endoplasmic reticulum (M00415)
